Protein homeostasis > ubiquitin-proteasome system > ubiquitin-fold protein conjugation > ubiquitin conjugation (ubiquitylation) > ubiquitin-ligase E3 activities > RBR-type E3 ligase activities > E3 ubiquitin ligase (RBR-Helicase)
Ananas comosus, MapMan bin assignment (PLAZA 5.0)

Identifier: 19.2.2.1.4.4.3
Parent bin: Protein homeostasis > ubiquitin-proteasome system > ubiquitin-fold protein conjugation > ubiquitin conjugation (ubiquitylation) > ubiquitin-ligase E3 activities > RBR-type E3 ligase activities

Genes assigned to this bin (2):
- Aco004060
- LOC109726829 (ATP-dependent RNA helicase DEAH12, chloroplastic-like)
